Chorismate biosynthesis in Idiomarina seosinensis

Class: Metabolic intermediate biosynthesis. Proteins placed by automatic annotation (unreviewed entries).

Sub-pathway: chorismate from D-erythrose 4-phosphate and phosphoenolpyruvate
Step 2 of 7: 3-dehydroquinate synthase (EC 4.2.3.4). Genes: aroB (CWI81_11295, A0A432Z6Y8)
  7-phospho-2-dehydro-3-deoxy-D-arabino-heptonate = 3-dehydroquinate + phosphate [RHEA:21968]
Step 3 of 7: 3-dehydroquinate dehydratase (EC 4.2.1.10). Genes: aroQ (CWI81_12150, A0A432Z7A4)
  3-dehydroquinate = 3-dehydroshikimate + H2O [RHEA:21096]
Step 4 of 7: shikimate dehydrogenase (NADP(+)) (EC 1.1.1.25). Genes: aroE (CWI81_08825, A0A432ZE61)
  shikimate + NADP(+) = 3-dehydroshikimate + NADPH + H(+) [RHEA:17737]
Step 5 of 7: shikimate kinase (EC 2.7.1.71). Genes: aroK (CWI81_11300, A0A432Z6U6)
  shikimate + ATP = 3-phosphoshikimate + ADP + H(+) [RHEA:13121]
Step 6 of 7: 3-phosphoshikimate 1-carboxyvinyltransferase (EC 2.5.1.19). Genes: aroA (CWI81_03920, A0A432ZJM8)
  3-phosphoshikimate + phosphoenolpyruvate = 5-O-(1-carboxyvinyl)-3-phosphoshikimate + phosphate [RHEA:21256]
Step 7 of 7: chorismate synthase (EC 4.2.3.5). Genes: aroC (CWI81_01960, A0A432ZGX9)
  5-O-(1-carboxyvinyl)-3-phosphoshikimate = chorismate + phosphate [RHEA:21020]
